TNFR2 non-canonical NF-kB pathway

Organism: Sus scrofa
Source: Reactome R-SSC-5668541; GO: tumor necrosis factor-mediated signaling pathway (GO:0033209)

Inferred computationally, by protein orthology, from the curated human pathway; names of forms and residue numbers follow that pathway's proteins.

References, PMID: 19680262, 20489699, 22017430, 21232019, 21173796, 17047224, 24298274, 24432023

Part of: Cytokine Signaling in Immune system
Contains the pathways:
- NIK-->noncanonical NF-kB signaling
- TNF receptor superfamily (TNFSF) members mediating non-canonical NF-kB pathway
- TNFs bind their physiological receptors

Steps, following the curated links (steps without a link are placed after those that make their inputs):

1. TNFA binds TNFR2
Reaction: TNF(1-233) trimer + TNFRSF1B -> TNFA trimer:TNFR2
Location: plasma membrane
Where:
  TNF(1-233) trimer = complex of 3 TNF(1-233)
  TNFA trimer:TNFR2 = complex of TNF(1-233) trimer, TNFRSF1B
References, PMID: 8521496, 15155767, 9247583, 20038584
Followed by: step 2

2. 2xTNFR2 binds TNFA trimer:TNFR2
Reaction: TNFA trimer:TNFR2 + 2 TNFRSF1B -> TNFA trimer:TNFR2 trimer
Location: plasma membrane
Where:
  TNFA trimer:TNFR2 trimer = complex of TNF(1-233) trimer, 3 TNFRSF1B
References, PMID: 21081755
Followed by: step 3

3. cIAP1,2:TRAF2:TRAF3:NIK complex binds TNFR2 trimer
Reaction: TNFA trimer:TNFR2 trimer [plasma membrane] + cIAP1,2:TRAF2:TRAF3:NIK [cytosol] -> TNFA:TNFR2 heterotrimer:cIAP1,2:TRAF2:TRAF3:NIK [plasma membrane]
Where:
  cIAP1,2:TRAF2:TRAF3:NIK = complex of TRAF2:cIAP1,2, TRAF3:NIK
  TRAF2:cIAP1,2 = complex of TRAF2, cIAP1,2
  cIAP1,2 = any of BIRC2, BIRC3 (PIAP)
  TRAF3:NIK = complex of TRAF3, MAP3K14
  TNFA:TNFR2 heterotrimer:cIAP1,2:TRAF2:TRAF3:NIK = complex of TNFA trimer:TNFR2 trimer, cIAP1,2:TRAF2:TRAF3:NIK
References, PMID: 8702708, 8548810, 7639698, 19815541, 25152365, 7544915, 8069916
Followed by: step 4

4. TRAF2 ubiquitinates cIAP1,2 in cIAP1,2:TRAF1:TRAF2:TRAF3:NIK
Reaction: K63polyUb [cytosol] + Non-canonical NF-kB initiating TNFRSF memebers [plasma membrane] -> TNFSF:TNFRSF heterotrimer:K63polyUb-cIAP1,2:TRAF2:TRAF3:NIK [plasma membrane]
Catalyst: Non-canonical NF-kB initiating TNFRSF memebers [plasma membrane], transferase activity (active unit: K63polyUb-cIAP1,2) (EC 2)
Where:
  Non-canonical NF-kB initiating TNFRSF memebers = any of 3xFn14:TWEAK:cIAP1,2:TRAF2:TRAF3:NIK, 3xRANK:RANKL,sRANKL trimer:cIAP1,2:TRAF2:TRAF3:NIK, CD40:CD40L trimer:cIAP1,2:TRAF2:TRAF3:NIK, 3xBAFFR:BAFF trimer:TRAF3:NIK, 3xLTBR:lymphotoxin,TNFSF14 trimer:cIAP1,2:TRAF2:TRAF3:NIK, TNFA:TNFR2 heterotrimer:cIAP1,2:TRAF2:TRAF3:NIK
  3xFn14:TWEAK:cIAP1,2:TRAF2:TRAF3:NIK = complex of cIAP1,2:TRAF2:TRAF3:NIK, 3xFN14:sTWEAK,TWEAK homotrimer
  3xFN14:sTWEAK,TWEAK homotrimer = complex of 3 TNFRSF12A, sTWEAK,TWEAK homotrimers
  sTWEAK,TWEAK homotrimers = any of TWEAK trimer, sTWEAK trimer
  TWEAK trimer = complex of 3 TNFSF12(1-249)
  sTWEAK trimer = complex of 3 TNFSF12(94-249)
  3xRANK:RANKL,sRANKL trimer:cIAP1,2:TRAF2:TRAF3:NIK = complex of 3xRANK:RANKL,sRANKL trimer, cIAP1,2:TRAF2:TRAF3:NIK
  3xRANK:RANKL,sRANKL trimer = complex of 3 TNFRSF11A, RANKL,sRANKL trimer
  RANKL,sRANKL trimer = any of RANKL trimer, sRANKL trimer
  RANKL trimer = complex of 3 TNFSF11(1-317)
  sRANKL trimer = complex of 3 TNFSF11(140-317)
  CD40:CD40L trimer:cIAP1,2:TRAF2:TRAF3:NIK = complex of CD40:CD40L trimer, cIAP1,2:TRAF2:TRAF3:NIK
  CD40:CD40L trimer = complex of CD40LG trimer, CD40 trimer
  CD40LG trimer = complex of 3 CD40LG(1-261)
  CD40 trimer = complex of 3 CD40-1
  3xBAFFR:BAFF trimer:TRAF3:NIK = complex of cIAP1,2:TRAF2:TRAF3:NIK, 3xBAFFR:BAFF trimer
  3xBAFFR:BAFF trimer = complex of 3 TNFRSF13C, sBAFF trimer
  sBAFF trimer = complex of 3 TNFSF13B
  3xLTBR:lymphotoxin,TNFSF14 trimer:cIAP1,2:TRAF2:TRAF3:NIK = complex of cIAP1,2:TRAF2:TRAF3:NIK, 3xLTBR:lymphotoxin,TNFSF14 trimer
  3xLTBR:lymphotoxin,TNFSF14 trimer = complex of 2 LTBR, LTBR:lymphotoxin,TNFSF14 trimer
  LTBR:lymphotoxin,TNFSF14 trimer = complex of LTBR, LTBR ligands
  LTBR ligands = any of TNFSF14 trimer, LTA1B2,LTA2B1
  TNFSF14 trimer = complex of 3 TNFSF14
  LTA1B2,LTA2B1 = any of LTA1B2, LTA2B1
  LTA1B2 = complex of 2 LTB, LTA
  LTA2B1 = complex of LTB, 2 LTA
  TNFSF:TNFRSF heterotrimer:K63polyUb-cIAP1,2:TRAF2:TRAF3:NIK = complex of TRAF1:TRAF2:K63polyUb-cIAP1,2, TRAF3:NIK, TNFRSF:TNFSF trimers
  TRAF1:TRAF2:K63polyUb-cIAP1,2 = complex of TRAF2, K63polyUb-cIAP1,2
  K63polyUb-cIAP1,2 = any of K63polyUb-BIRC2, K63polyUb-BIRC3 (PIAP)
  K63polyUb-BIRC2: with ubiquitinylated lysine
  K63polyUb-BIRC3 (PIAP): with ubiquitinylated lysine
  TNFRSF:TNFSF trimers = any of 3xBAFFR:BAFF trimer, 3xFN14:sTWEAK,TWEAK homotrimer, 3xLTBR:lymphotoxin,TNFSF14 trimer, 3xRANK:RANKL,sRANKL trimer, CD40:CD40L trimer, TNFA trimer:TNFR2 trimer
References, PMID: 18997794, 18997792, 19008929, 18635759
Followed by: step 5

5. K63polyUb-cIAP1,2 ubiquitinates TRAF3
Reaction: K48polyUb [cytosol] + TNFSF:TNFRSF heterotrimer:K63polyUb-cIAP1,2:TRAF2:TRAF3:NIK [plasma membrane] -> TNFSF:TNFRSF heterotrimer:TRAF2:K63polyUb-cIAP1,2:K48polyUb-TRAF3:NIK [plasma membrane]
Catalyst: TNFSF:TNFRSF heterotrimer:K63polyUb-cIAP1,2:TRAF2:TRAF3:NIK [plasma membrane], ubiquitin-protein transferase activity (active unit: K63polyUb-cIAP1,2) (EC 6.3.2.19)
Where:
  TNFSF:TNFRSF heterotrimer:TRAF2:K63polyUb-cIAP1,2:K48polyUb-TRAF3:NIK = complex of TRAF1:TRAF2:K63polyUb-cIAP1,2, K48polyUb-TRAF3:NIK, TNFRSF:TNFSF trimers
  K48polyUb-TRAF3:NIK = complex of K48polyUb-TRAF3, MAP3K14
  K48polyUb-TRAF3: with ubiquitinylated lysine
References, PMID: 18997794, 18997792, 18635759
Followed by: step 6

6. Protesomal degradation of K48polyUb-TRAF3
Reaction: TNFSF:TNFRSF heterotrimer:TRAF2:K63polyUb-cIAP1,2:K48polyUb-TRAF3:NIK [plasma membrane] -> TRAF1:TRAF2:K63polyUb-cIAP1,2 [cytosol] + TNFRSF:TNFSF trimers [plasma membrane] + MAP3K14 [cytosol]
Catalyst: 26S proteasome [cytosol], endopeptidase activity
Where:
  26S proteasome = complex of 20S core particle, 19S regulatory particle
  20S core particle = complex of 2 20S CP inner ring, 2 20S CP outer ring
  20S CP inner ring = complex of PSMB3, PSMB1, PSMB2, Ghost homologue of PSMB4, Ghost homologue of PSMB6, A0A286ZS34, PSMB7
  20S CP outer ring = complex of Ghost homologue of PSMA1, Ghost homologue of PSMA4, PSMA6, PSMA3, PSMA7, Ghost homologue of PSMA2, Ghost homologue of PSMA5
  19S regulatory particle = complex of 19S RP base, 19S RP lid
  19S RP base = complex of ADRM1, PSMC4:PSMC5, PSMD1, PSMC2:PSMC1:PSMD2, PSMC3:PSMC6
  PSMC4:PSMC5 = complex of Ghost homologue of PSMC5, PSMC4
  PSMC2:PSMC1:PSMD2 = complex of PSMD2, PSMC2:PSMC1
  PSMC2:PSMC1 = complex of PSMC2, PSMC1
  PSMC3:PSMC6 = complex of PSMC3, PSMC6
  19S RP lid = complex of PSMD8, 19S RP lid particle 2
  19S RP lid particle 2 = complex of 19S RP lid particle 3, 19S RP Lid Module 1
  19S RP lid particle 3 = complex of PSMD6, PSMD3, Ghost homologue of SEM1
  19S RP Lid Module 1 = complex of PSMD11, PSMD7:PSMD12:PSMD13:PSMD14
  PSMD7:PSMD12:PSMD13:PSMD14 = complex of PSMD12, PSMD7, PSMD14, PSMD13
References, PMID: 22963717, 15084608, 18997794
Leads on, in another pathway, to: Activation of NIK (in Dectin-1 mediated noncanonical NF-kB signaling); NIK autophosphorylates on T559 (in NIK-->noncanonical NF-kB signaling)

7. TRAF3:NIK binds TRAF2:cIAP1/2
Reaction: TRAF2:cIAP1,2 + TRAF3:NIK -> cIAP1,2:TRAF2:TRAF3:NIK
Location: cytosol
References, PMID: 11907583, 8548810, 21173796, 18997794, 18997792, 15084608, 8943045
Followed by: step 8

8. cIAP1,2 ubiquitinates NIK in cIAP1,2:TRAF2::TRAF3:NIK
Reaction: cIAP1,2:TRAF2:TRAF3:NIK + K48polyUb -> TRAF2:cIAP1,2 + TRAF3 + K48polyUb-NIK (MAP3K14)
Location: cytosol
Catalyst: cIAP1,2:TRAF2:TRAF3:NIK, ubiquitin-protein transferase activity (active unit: cIAP1,2) (EC 6.3.2.19)
Negative regulators: TNFSF:TNFRSF heterotrimer:K63polyUb-cIAP1,2:TRAF2:TRAF3:NIK [plasma membrane]
Where:
  K48polyUb-NIK (MAP3K14): with ubiquitinylated lysine
References, PMID: 10797013, 8548810, 18997794
Followed by: step 9

9. 26Sproteasome degrades K48polyUb-NIK
Inputs: K48polyUb-NIK (MAP3K14)
Location: cytosol
Catalyst: 26S proteasome, endopeptidase activity
References, PMID: 10797013, 18997794

10. TNF-alpha inhibitors bind to TNF(1-233) trimer
Reaction: TNF-alpha inhibitors [extracellular region] + TNF(1-233) trimer [plasma membrane] -> TNF-alpha inhibitors:TNF(1-233) trimer [plasma membrane]
Where:
  TNF-alpha inhibitors = any of adalimumab (4860), certolizumab pegol (6774), etanercept (6789), golimumab (6776), infliximab (5004)
  TNF-alpha inhibitors:TNF(1-233) trimer = complex of TNF-alpha inhibitors, TNF(1-233) trimer
References, PMID: 22649027, 21091114, 17636564, 15370396
Follows, from another pathway: TNF-α is cleaved by ADAM17 (TACE) (in TNF signaling)

Genes (sub-pathways included) (72): 4860, 5004, 6774, 6776, 6789, A0A286ZS34, ADRM1, BIRC2, CD27, CD40, CD40LG, CD70, CHUK, EDA, EDAR, EDARADD, LTA, LTB, LTBR, MAP3K14, NFKB2, PIAP, PSMA3, PSMA6, PSMA7, PSMB1, PSMB2, PSMB3, PSMB7, PSMC1, PSMC2, PSMC3, PSMC4, PSMC6, PSMD1, PSMD11, PSMD12, PSMD13, PSMD14, PSMD2, PSMD3, PSMD6, PSMD7, PSMD8, RELB, RPS27A, TNF, TNFRSF11A, TNFRSF11B, TNFRSF12A, TNFRSF13B, TNFRSF13C, TNFRSF17, TNFRSF18, TNFRSF1A, TNFRSF1B, TNFRSF25, TNFRSF4, TNFRSF9, TNFSF11, TNFSF12, TNFSF13, TNFSF13B, TNFSF14, TNFSF15, TNFSF18, TNFSF4, TNFSF9, TRAF2, TRAF3, UBA52, UBC